# Protein biosynthesis > ribosome biogenesis > large ribosomal subunit (LSU) > LSU processome > pre-60S ribosomal subunit nuclear assembly > ARPF2-ARRS1 assembly complex

Organism: Prasinoderma coloniale
Source: MapMan bin assignment (PLAZA 5.0)

Protein biosynthesis > ribosome biogenesis > large ribosomal subunit (LSU) > LSU processome > pre-60S ribosomal subunit nuclear assembly > ARPF2-ARRS1 assembly complex > component ARPF2 (1):
PRCOL_00004600

Protein biosynthesis > ribosome biogenesis > large ribosomal subunit (LSU) > LSU processome > pre-60S ribosomal subunit nuclear assembly > ARPF2-ARRS1 assembly complex > component ARRS1 (1):
PRCOL_00002162

Identifier: 17.1.2.2.1.11
Parent bin: Protein biosynthesis > ribosome biogenesis > large ribosomal subunit (LSU) > LSU processome > pre-60S ribosomal subunit nuclear assembly
Child terms with annotated genes: Protein biosynthesis > ribosome biogenesis > large ribosomal subunit (LSU) > LSU processome > pre-60S ribosomal subunit nuclear assembly > ARPF2-ARRS1 assembly complex > component ARPF2 (1); Protein biosynthesis > ribosome biogenesis > large ribosomal subunit (LSU) > LSU processome > pre-60S ribosomal subunit nuclear assembly > ARPF2-ARRS1 assembly complex > component ARRS1 (1)
